L-valine degradation in Branchiostoma lanceolatum

Class: Amino-acid degradation. Proteins placed by automatic annotation (unreviewed entries).

Member: 3-hydroxyisobutyrate dehydrogenase (EC 1.1.1.31). Genes: HIBADH (BLAG_LOCUS5016, A0A8J9YT97)
  3-hydroxy-2-methylpropanoate + NAD(+) = 2-methyl-3-oxopropanoate + NADH + H(+) [RHEA:17681]
Member: 3-hydroxyisobutyryl-CoA hydrolase (EC 3.1.2.4). Genes: HIBCH (BLAG_LOCUS5387, A0A8J9YUJ9)
  3-hydroxy-2-methylpropanoyl-CoA + H2O = 3-hydroxy-2-methylpropanoate + CoA + H(+) [RHEA:20888]
